Organism: Paenibacillus piri. Proteins placed by automatic annotation (unreviewed entries).

Sub-pathway: prephenate from chorismate
Step 1 of 1: chorismate mutase (EC 5.4.99.5). Genes: aroH (E1757_05705, A0A4R5KWJ6)
  chorismate = prephenate [RHEA:13897]

Pathway: prephenate biosynthesis (metabolic intermediate biosynthesis) in Paenibacillus piri.
